Methane metabolism - Spiroplasma chinense
KEGG pathway schi00680
Organism: Spiroplasma chinense (Prokaryotes > Bacteria > Mycoplasmatota > Spiroplasma)
Projected from a reference pathway through KEGG orthologs, so not all of it need apply to this organism.
Class: Metabolism > Energy metabolism

Formaldehyde assimilation, ribulose monophosphate pathway (module M00345, partly present):
1) D-Ribulose 5-phosphate + Formaldehyde => D-arabino-Hex-3-ulose 6-phosphate. Reaction R05338. No gene is listed for this step.
2) D-arabino-Hex-3-ulose 6-phosphate => D-Fructose 6-phosphate. Reaction R05339. No gene is listed for this step.
3) D-Fructose 6-phosphate => D-Fructose 1,6-bisphosphate. ATP + D-Fructose 6-phosphate <=> ADP + D-Fructose 1,6-bisphosphate (R00756, EC 2.7.1.11). Catalysed by 6-phosphofructokinase 1: pfkA (SCHIN_v1c03380).
4) D-Fructose 1,6-bisphosphate <=> D-Glyceraldehyde 3-phosphate. D-Fructose 1,6-bisphosphate <=> Glycerone phosphate + D-Glyceraldehyde 3-phosphate (R01068, EC 4.1.2.13). Catalysed by fructose-bisphosphate aldolase, class II: fbaA (SCHIN_v1c11880).

Further reactions:
* 2-Phospho-D-glycerate <=> Phosphoenolpyruvate. 2-Phospho-D-glycerate <=> Phosphoenolpyruvate + H2O (R00658, EC 4.2.1.11). Catalysed by enolase 1/2/3: eno (SCHIN_v1c03310).
* Acetate <=> Acetyl phosphate. ATP + Acetate <=> ADP + Acetyl phosphate (R00315, EC 2.7.2.1). Catalysed by acetate kinase: ackA (SCHIN_v1c10550).
* Acetyl phosphate <=> Acetyl-CoA. Acetyl-CoA + Orthophosphate <=> CoA + Acetyl phosphate (R00230, EC 2.3.1.8). Catalysed by phosphate acetyltransferase: eutD (SCHIN_v1c10560).
* 2-Phospho-D-glycerate <=> 3-Phospho-D-glycerate (R01518, EC 5.4.2.12). Catalysed by 2,3-bisphosphoglycerate-independent phosphoglycerate mutase: gpmI (SCHIN_v1c02960).
